# Cell wall organisation > cutin and suberin > cuticular lipid formation > monoacylglyceryl ester monomer biosynthesis

Organism: Spirodela polyrhiza
Source: MapMan bin assignment (MapMan store resource 545)

Cell wall organisation > cutin and suberin > cuticular lipid formation > monoacylglyceryl ester monomer biosynthesis > cutin sn-glycerol-3-phosphate acyltransferase (1):
spipo23g0004300

Identifier: 21.9.1.5
Parent bin: Cell wall organisation > cutin and suberin > cuticular lipid formation
Child terms with annotated genes: Cell wall organisation > cutin and suberin > cuticular lipid formation > monoacylglyceryl ester monomer biosynthesis > cutin sn-glycerol-3-phosphate acyltransferase (1)
